Organism: Marchantia polymorpha
Source: MapMan bin assignment (MapMan store resource 538)

Genes assigned to this bin (2):
- mapoly0089s0042
- mapoly0031s0055

MapMan bin: Lipid metabolism > fatty acid metabolism > fatty acid degradation > alpha-oxidation > alpha dioxygenase
Identifier: 5.1.9.4.1
Parent bin: Lipid metabolism > fatty acid metabolism > fatty acid degradation > alpha-oxidation
